Pathway: Biosynthesis of enediyne antibiotics - Micromonospora tulbaghiae
KEGG pathway mtua01059
Organism: Micromonospora tulbaghiae (Prokaryotes > Bacteria > Actinomycetota > Micromonospora)
Projected from a reference pathway through KEGG orthologs, so not all of it need apply to this organism.
Class: Metabolism > Metabolism of terpenoids and polyketides

Enediyne natural products are potent antitumor antibiotics produced by a variety of Actinomycetes. Enediyne has a unique structure consisting of three building blocks: aromatic, sugar and enediyne core. The enediyne core contains two acetylenic groups conjugated to a double bond in a 9- or 10-membered ring, and it is synthesized by an iterative type I polyketide synthase and other tailoring proteins. The 10-membered enediyne such as calicheamicin also contains an allylic trisulfide group, which acts as a trigger for diradical formation. This diagram shows the biosynthesis of C-1027, maduropeptin, neocarzinostatin, kedarcidin and calicheamicin. Some aromatic moieties are synthesized via iterative type I polyketide synthases, and others are derived from chorismate and aromatic amino acids such as tyrosine and azatyrosine. Finally, the aromatic and sugar building blocks are attached to the enediyne core by acyltransferases, condensation enzymes and glucosyltransferases.

## Reactions
3-Hydroxy-6,7,8-trimethoxy-2-naphthoate <=> 3-Hydroxy-7,8-dimethoxy-6-isopropoxy-2-naphthoate (R11389). Catalysed by radical SAM C-methyltransferase: CSH63_06280.
D-Mannose 1-phosphate <=> NDP-D-mannose (R11429). Catalysed by NDP-mannose synthase: CSH63_14205.
NDP-2-amino-4-oxo-2,6-dideoxy-D-galactose <=> NDP-2-amino-2,6-dideoxy-D-galactose (R11433). Catalysed by NDP-hexose 4-ketoreductase: CSH63_14200.

## Other genes on the map
CSH63_09105: epoxide hydrolase [K21159]
CSH63_15400: epoxide hydrolase [K21159]
CSH63_24275: epoxide hydrolase [K21159]
